Organism: Paenibacillus spiritus. Proteins placed by automatic annotation (unreviewed entries).

Sub-pathway: AMP from IMP
Step 1 of 2: adenylosuccinate synthase (EC 6.3.4.4). Genes: purA (F4V43_08795, A0A5J5GAL7)
  IMP + L-aspartate + GTP = N(6)-(1,2-dicarboxyethyl)-AMP + GDP + phosphate + 2 H(+) [RHEA:15753]
Step 2 of 2: adenylosuccinate lyase (EC 4.3.2.2). Genes: purB (F4V43_08940, A0A5J5GAU7)
  N(6)-(1,2-dicarboxyethyl)-AMP = fumarate + AMP [RHEA:16853]
  (2S)-2-[5-amino-1-(5-phospho-beta-D-ribosyl)imidazole-4-carboxamido]succinate = 5-amino-1-(5-phospho-beta-D-ribosyl)imidazole-4-carboxamide + fumarate [RHEA:23920]

Pathway: AMP biosynthesis via de novo pathway (purine metabolism) in Paenibacillus spiritus.
